Propanoate degradation in Amycolatopsis alba DSM 44262

Class: Organic acid metabolism. Proteins placed by automatic annotation (unreviewed entries).

Member: aconitate hydratase (EC 4.2.1.3). Genes: acnA (CFP75_04605, A0A229S608)
  citrate = D-threo-isocitrate [RHEA:10336]
Member: methylisocitrate lyase (EC 4.1.3.30). Genes: prpB (CFP75_13945, A0A229RXA2)
  (2S,3R)-3-hydroxybutane-1,2,3-tricarboxylate = pyruvate + succinate [RHEA:16809]
